Organism: Odobenus rosmarus divergens. Proteins placed by automatic annotation (unreviewed entries).

Member: cholesterol monooxygenase (side-chain-cleaving) (EC 1.14.15.6). Genes: LOC101384815 (A0A2U3WGP4)
  6 reduced [adrenodoxin] + cholesterol + 3 O2 + 6 H(+) = 4-methylpentanal + pregnenolone + 6 oxidized [adrenodoxin] + 4 H2O [RHEA:35739]
  2 reduced [adrenodoxin] + cholesterol + O2 + 2 H(+) = (22R)-hydroxycholesterol + 2 oxidized [adrenodoxin] + H2O [RHEA:34335]
  (20R,22R)-20,22-dihydroxycholesterol + 2 reduced [adrenodoxin] + O2 + 2 H(+) = 4-methylpentanal + pregnenolone + 2 oxidized [adrenodoxin] + 2 H2O [RHEA:34343]

Pathway: C21-steroid hormone metabolism (lipid metabolism) in Odobenus rosmarus divergens.
